L-proline degradation into L-glutamate in Halovivax asiaticus JCM 14624

Class: Amino-acid degradation. Proteins placed by automatic annotation (unreviewed entries).

Sub-pathway: L-glutamate from L-proline
Step 1 of 2: proline dehydrogenase (EC 1.5.5.2). Genes: C479_13158 (M0BF52)
  L-proline + a quinone = (S)-1-pyrroline-5-carboxylate + a quinol + H(+) [RHEA:23784]
